Organism: Vibrio cincinnatiensis DSM 19608. Proteins placed by automatic annotation (unreviewed entries).

Sub-pathway: chorismate from D-erythrose 4-phosphate and phosphoenolpyruvate
Step 1 of 7: 3-deoxy-7-phosphoheptulonate synthase (EC 2.5.1.54). Genes: SAMN02745782_00755 (A0A1T4LV26), SAMN02745782_01747 (A0A1T4PI53), SAMN02745782_01874 (A0A1T4PSV0), SAMN02745782_02018 (A0A1T4Q7Y7)
  D-erythrose 4-phosphate + phosphoenolpyruvate + H2O = 7-phospho-2-dehydro-3-deoxy-D-arabino-heptonate + phosphate [RHEA:14717]
Step 2 of 7: 3-dehydroquinate synthase (EC 4.2.3.4). Genes: aroB (SAMN02745782_02359, A0A1T4QYW7)
  7-phospho-2-dehydro-3-deoxy-D-arabino-heptonate = 3-dehydroquinate + phosphate [RHEA:21968]
Step 3 of 7: 3-dehydroquinate dehydratase (EC 4.2.1.10). Genes: aroQ (SAMN02745782_02522, A0A1T4RBP3)
  3-dehydroquinate = 3-dehydroshikimate + H2O [RHEA:21096]
Step 4 of 7: shikimate dehydrogenase (NADP(+)) (EC 1.1.1.25). Genes: aroE (SAMN02745782_03122, A0A1T4SA90)
  shikimate + NADP(+) = 3-dehydroshikimate + NADPH + H(+) [RHEA:17737]
Step 5 of 7: shikimate kinase (EC 2.7.1.71). Genes: aroK (SAMN02745782_02360, A0A1T4QY14)
  shikimate + ATP = 3-phosphoshikimate + ADP + H(+) [RHEA:13121]
Step 6 of 7: 3-phosphoshikimate 1-carboxyvinyltransferase (EC 2.5.1.19). Genes: aroA (SAMN02745782_00187, A0A1T4KFQ4)
  3-phosphoshikimate + phosphoenolpyruvate = 5-O-(1-carboxyvinyl)-3-phosphoshikimate + phosphate [RHEA:21256]
Step 7 of 7: chorismate synthase (EC 4.2.3.5). Genes: aroC (SAMN02745782_00946, A0A1T4MET0)
  5-O-(1-carboxyvinyl)-3-phosphoshikimate = chorismate + phosphate [RHEA:21020]

Pathway: chorismate biosynthesis (metabolic intermediate biosynthesis) in Vibrio cincinnatiensis DSM 19608.
